Gluconeogenesis in Rathayibacter tanaceti

Class: Carbohydrate biosynthesis. Proteins placed by automatic annotation (unreviewed entries).

Member: phosphoenolpyruvate carboxykinase (GTP) (EC 4.1.1.32). Genes: pckG (ACH61_00913, A0A168G9N5)
  oxaloacetate + GTP = phosphoenolpyruvate + GDP + CO2 [RHEA:10388]
Member: fructose-bisphosphatase (EC 3.1.3.11). Genes: glpX_3 (ACH61_00821, A0A162GSM4), glpX_2 (ACH61_00092, A0A162GUA9), glpX_1 (ACH61_00091, A0A166DAS7)
  beta-D-fructose 1,6-bisphosphate + H2O = beta-D-fructose 6-phosphate + phosphate [RHEA:11064]
Member: triose-phosphate isomerase (EC 5.3.1.1). Genes: tpiA (ACH61_00444, A0A166D8L3)
  D-glyceraldehyde 3-phosphate = dihydroxyacetone phosphate [RHEA:18585]
